Lipoprotein biosynthesis (diacylglyceryl transfer) in Aeromicrobium ginsengisoli

Class: Protein modification. Proteins placed by automatic annotation (unreviewed entries).

Member: phosphatidylglycerol--prolipoprotein diacylglyceryl transferase (EC 2.5.1.145). Genes: lgt (ESP70_002735, A0A5M4FJC4)
  L-cysteinyl-[prolipoprotein] + a 1,2-diacyl-sn-glycero-3-phospho-(1'-sn-glycerol) = an S-1,2-diacyl-sn-glyceryl-L-cysteinyl-[prolipoprotein] + sn-glycerol 1-phosphate + H(+) [RHEA:56712]
